Methionine biosynthesis in Sulfuriferula AH1

Genome GCF_002162035.1 (Betaproteobacteria); 7 of 10 orthologous groups present.

- ThrA, Homoserine dehydrogenase (COG0460; EC 1.1.1.3): CAP31_RS03380 (WP_087446244.1, 437 aa), CAP31_RS07500 (WP_087448308.1, 130 aa)
  (1) L-homoserine + NAD(+) = L-aspartate 4-semialdehyde + NADH + H(+). (2) L-homoserine + NADP(+) = L-aspartate 4-semialdehyde + NADPH + H(+)
- MetC, Cystathionine gamma-synthase (COG0626; EC 2.5.1.48): CAP31_RS03010 (WP_087446181.1, 392 aa)
  O-succinyl-L-homoserine + L-cysteine = L,L-cystathionine + succinate + H(+)
- MET2, Homoserine O-acetyltransferase (COG2021; EC 2.3.1.31): CAP31_RS00590 (WP_087445751.1, 380 aa)
  L-homoserine + acetyl-CoA = O-acetyl-L-homoserine + CoA
- MetE, Methionine synthase II (cobalamin-independent) (COG0620; EC 2.1.1.14): CAP31_RS05610 (WP_087446638.1, 767 aa)
  5-methyltetrahydropteroyltri-L-glutamate + L-homocysteine = tetrahydropteroyltri-L-glutamate + L-methionine
- MetH1, Methionine synthase I (cobalamin-dependent), methyltransferase domain (COG0646; EC 2.1.1.13): CAP31_RS13785 (WP_087448062.1, 1228 aa)
  (6S)-5-methyl-5,6,7,8-tetrahydrofolate + L-homocysteine = (6S)-5,6,7,8-tetrahydrofolate + L-methionine
- MetH2, Methionine synthase I, cobalamin-binding domain (COG1410; EC 2.1.1.13): CAP31_RS13785 (WP_087448062.1, 1228 aa)
  (6S)-5-methyl-5,6,7,8-tetrahydrofolate + L-homocysteine = (6S)-5,6,7,8-tetrahydrofolate + L-methionine
- MetK, S-adenosylmethionine synthetase (COG0192; EC 2.5.1.6): CAP31_RS01215 (WP_087445867.1, 387 aa)
  L-methionine + ATP + H2O = S-adenosyl-L-methionine + phosphate + diphosphate
Not found in this genome: MetA (COG1897), MET17 (COG2873), MetK2 (COG1812)
